Benzoate degradation in Plasmodium knowlesi (strain H)
Subsystem of Path2Models BMID000000140464, a genome-scale metabolic model of Plasmodium knowlesi (strain H). It holds 1 reaction and 1 gene.
The model assigns no subsystems; reactions are grouped by the KEGG pathway of their KEGG reaction, so a group may be only a fragment of its pathway. Arrows are two-way because the pipeline did not curate directions.

1. Acetyl-CoA:acetyl-CoA C-acetyltransferase, EC 2.3.1.16, 2.3.1.9
   CoA + acetoacetyl-CoA(4-) <-> 2 acetyl-CoA(4-)  (intracellular)
   Genes: PKNH_1231200 [PKH_125540]